Organism: Agrobacterium tomkonis CFBP 6623. Proteins placed by automatic annotation (unreviewed entries).

Sub-pathway: IMP from hypoxanthine
Step 1 of 1: hypoxanthine phosphoribosyltransferase (EC 2.4.2.8). Genes: hpt (AGR3A_Lc120099, A0A1S7R3U8)
  IMP + diphosphate = hypoxanthine + 5-phospho-alpha-D-ribose 1-diphosphate [RHEA:17973]
  GMP + diphosphate = guanine + 5-phospho-alpha-D-ribose 1-diphosphate [RHEA:25424]

Pathway: IMP biosynthesis via salvage pathway (purine metabolism) in Agrobacterium tomkonis CFBP 6623.
